Organism: Homo sapiens
Evidence: text mining, prediction, high-throughput screens or automatic expansion of pathway diagrams; not curated as such by hand

Text-mined or predicted regulation:
F2R (Proteinase-activated receptor 1) acts on [this gene product] [BEL-Large-Corpus; PMID 19261611]
CREM (cAMP-responsive element modulator) represses transcription of [this gene product] [GEREDB; PMID 16186489]
EGR1 (Early growth response protein 1) regulates transcription of [this gene product] [PAZAR, DoRothEA confidence D; PMID 20690147]
THRA (Thyroid hormone receptor alpha) represses transcription of [this gene product] [GEREDB; PMID 7947384]
ZNF263 (Zinc finger protein 263) regulates transcription of [this gene product] [PAZAR, DoRothEA confidence D; PMID 19887448]
Transcription factors without a cited paper, each regulates transcription of [this gene product]: CEBPA, CTCF, FOS, GATA2, HNF4A, PRDM14, STAT1, TAL1, TFAP2C, TP53 [PAZAR, DoRothEA confidence D]; ETS1, MITF [ARACNe-GTEx, PAZAR, DoRothEA confidence D]; PDX1 [ReMap, DoRothEA confidence D]
Phosphorylation at Ser312 by F2R [BEL-Large-Corpus; PMID 19261611]
Phosphorylation at Ser438 by F2R [BEL-Large-Corpus; PMID 19261611]
Phosphorylation at Ser492 by F2R [BEL-Large-Corpus; PMID 19261611]

Target: PDE3A
Identifier: Q14432
Protein name: cGMP-inhibited 3',5'-cyclic phosphodiesterase 3A